UDP-alpha-D-xylose biosynthesis in Salibacter halophilus

Class: Nucleotide-sugar biosynthesis. Proteins placed by automatic annotation (unreviewed entries).

Other members. Genes: F3059_10355 (A0A6N6M6V3)
